Organism: Geospiza fortis. Proteins placed by automatic annotation (unreviewed entries).

Member: L-serine-phosphatidylethanolamine phosphatidyltransferase (EC 2.7.8.29). Genes: PTDSS2 (A0A8N5EZU9)
  a 1,2-diacyl-sn-glycero-3-phosphoethanolamine + L-serine = a 1,2-diacyl-sn-glycero-3-phospho-L-serine + ethanolamine [RHEA:27606]
  1-hexadecanoyl-2-(9Z-octadecenoyl)-sn-glycero-3-phosphoethanolamine + L-serine = 1-hexadecanoyl-2-(9Z-octadecenoyl)-sn-glycero-3-phospho-L-serine + ethanolamine [RHEA:41484]
  1-(1Z-octadecenyl)-2-(9Z-octadecenoyl)-sn-glycero-3-phosphoethanolamine + L-serine = 1-(1Z-octadecenyl)-2-(9Z-octadecenoyl)-sn-glycero-3-phospho-L-serine + ethanolamine [RHEA:41600]
  1-octadecanoyl-2-(5Z,8Z,11Z,14Z)-eicosatetraenoyl-sn-glycero-3-phosphoethanolamine + L-serine = 1-octadecanoyl-2-(5Z,8Z,11Z,14Z)-eicosatetraenoyl-sn-glycero-3-phosphoserine + ethanolamine [RHEA:41500]
  1-octadecanoyl-2-(9Z-octadecenoyl)-sn-glycero-3-phosphoethanolamine + L-serine = 1-octadecanoyl-2-(9Z-octadecenoyl)-sn-glycero-3-phospho-L-serine + ethanolamine [RHEA:40795]
  1-hexadecanoyl-2-(4Z,7Z,10Z,13Z,16Z,19Z-docosahexaenoyl)-sn-glycero-3-phosphoethanolamine + L-serine = 1-hexadecanoyl-2-(4Z,7Z,10Z,13Z,16Z,19Z-docosahexaenoyl)-sn-glycero-3-phosphoserine + ethanolamine [RHEA:41488]
  1-(1Z-octadecenyl)-2-(4Z,7Z,10Z,13Z,16Z,19Z-docosahexaenoyl)-sn-glycero-3-phosphoethanolamine + L-serine = 1-(1Z-octadecenyl)-2-(4Z,7Z,10Z,13Z,16Z,19Z-docosahexaenoyl)-sn-glycero-3-phospho-L-serine + ethanolamine [RHEA:41496]
  1-octadecanoyl-2-(4Z,7Z,10Z,13Z,16Z,19Z-docosahexaenoyl)-sn-glycero-3-phosphoethanolamine + L-serine = 1-octadecanoyl-2-(4Z,7Z,10Z,13Z,16Z,19Z-docosahexaenoyl)-sn-glycero-3-phosphoserine + ethanolamine [RHEA:41492]
  1-(1Z-octadecenyl)-2-(5Z,8Z,11Z,14Z- eicosatetraenoyl)-sn-glycero-3-phosphoethanolamine + L-serine = 1-(1Z-octadecenyl)-2-(5Z,8Z,11Z,14Z-eicosatetraenoyl)-sn-glycero-3-phospho-L-serine + ethanolamine [RHEA:41604]
Member: L-serine-phosphatidylethanolamine phosphatidyltransferase (EC 2.7.8.29). Genes: PTDSS1 (A0A8N5HYN7)
  a 1,2-diacyl-sn-glycero-3-phosphoethanolamine + L-serine = a 1,2-diacyl-sn-glycero-3-phospho-L-serine + ethanolamine [RHEA:27606]
  a 1,2-diacyl-sn-glycero-3-phosphocholine + L-serine = a 1,2-diacyl-sn-glycero-3-phospho-L-serine + choline [RHEA:45088]

Pathway: phosphatidylserine biosynthesis (phospholipid metabolism) in Geospiza fortis.
